A KEGG organism pathway
Organism: Chania multitudinisentens (Prokaryotes > Bacteria > Enterobacteria > Chania)
Genes are placed on KEGG's reference pathway by orthology. The organism may not use every step.

[Reaction sequence 1 (genes listed for only part of it)]
1) Pyruvate => (R)-2-Methylmalate. Reaction R07399. No gene is listed for this step.
2) (R)-2-Methylmalate <=> 2-Methylmaleate. (R)-2-Methylmalate <=> 2-Methylmaleate + H2O (R03896, EC 4.2.1.35). Catalysed by 3-isopropylmalate/(R)-2-methylmalate dehydratase large subunit: Z042_17470; 3-isopropylmalate/(R)-2-methylmalate dehydratase small subunit: leuD (Z042_17465).
3) 2-Methylmaleate <=> D-erythro-3-Methylmalate. 2-Methylmaleate + H2O <=> D-erythro-3-Methylmalate (R03898, EC 4.2.1.35). Catalysed by 3-isopropylmalate/(R)-2-methylmalate dehydratase large subunit: Z042_17470; 3-isopropylmalate/(R)-2-methylmalate dehydratase small subunit: leuD.
4) D-erythro-3-Methylmalate <=> 2-Oxobutanoate. 2-Oxobutanoate + CO2 + NADH + H+ <=> D-erythro-3-Methylmalate + NAD+ (R00994, EC 1.1.1.85). Catalysed by 3-isopropylmalate dehydrogenase: Z042_17475.

[Further reactions]
Pyruvate => Parapyruvate. Parapyruvate <=> 2 Pyruvate (R00008, EC 4.1.3.17). Catalysed by 4-hydroxy-4-methyl-2-oxoglutarate aldolase: Z042_07835.
Pyruvate => (S)-2-Acetolactate. (S)-2-Acetolactate + CO2 <=> 2 Pyruvate (R00226, EC 2.2.1.6). Catalysed by acetolactate synthase I/II/III large subunit: Z042_06930, Z042_10975, Z042_17425, Z042_17495; acetolactate synthase I/III small subunit: Z042_17420, ilvH (Z042_17500); acetolactate synthase II small subunit: ilvM (Z042_10970).
Itaconate <=> Itaconyl-CoA. ATP + Itaconate + CoA <=> ADP + Orthophosphate + Itaconyl-CoA (R02404, EC 6.2.1.5). Catalysed by succinyl-CoA synthetase alpha subunit: Z042_19950; succinyl-CoA synthetase beta subunit: sucC (Z042_19945).

Name of this pathway: C5-Branched dibasic acid metabolism - Chania multitudinisentens
KEGG pathway sfo00660
Class: Metabolism > Carbohydrate metabolism
